# Miga2
Organism: Rattus norvegicus (translated from human by orthology)
Evidence: text mining, prediction, high-throughput screens or automatic expansion of pathway diagrams; not curated as such by hand
Identifier: A0A0G2KAE6

Text-mined or predicted regulation:
1. Transcription factors without a cited paper, each regulates transcription of Miga2: A0A8I5ZJF5, A6IQQ6, Srebf2, Tfdp1 [ReMap, DoRothEA confidence D]; A0A8I5ZMQ8, Egr1, Fos, Hnf4a, Tal1, Tfap2c [PAZAR, DoRothEA confidence D]; E2f4 [ARACNe-GTEx, PAZAR, DoRothEA confidence D]; Ets1 [HOCOMOCO, PAZAR, DoRothEA confidence C]; Mitf [JASPAR, PAZAR, DoRothEA confidence C]